L-leucine biosynthesis in Smittium megazygosporum

Class: Amino-acid biosynthesis. Proteins placed by automatic annotation (unreviewed entries).

Sub-pathway: L-leucine from 3-methyl-2-oxobutanoate
Step 3 of 4: 3-isopropylmalate dehydrogenase (EC 1.1.1.85). Genes: BB560_005075 (A0A2T9Z7L6), BB560_003585 (A0A2T9ZBJ6)
  (2R,3S)-3-isopropylmalate + NAD(+) = 4-methyl-2-oxopentanoate + CO2 + NADH [RHEA:32271]

Not placed at a step:
Other members. Genes: BB560_005599 (A0A2T9Z2K8)
